Long-term potentiation - Myotis lucifugus (little brown bat)
KEGG pathway mlf04720
Organism: Myotis lucifugus (little brown bat) (Eukaryotes > Animals > Mammals > Chiroptera)
Derived from the reference map by orthology, which does not show that the pathway is active here.
Class: Organismal Systems > Nervous system

[Interactions and regulation (reference wiring, genes placed by orthology)]
L-Glutamate activates GRIA1/GRIA2, GRIN2A/GRIN2B and GRM1/GRM5.
GRIA1/GRIA2 acts indirectly on GRIN2A/GRIN2B.
GRIN2A/GRIN2B is linked to CALML4 group (CALML4, CALM2, CALM1, 102417912 [CALM], 102419493 [CALM], 102419808 [CALM], 102440407 [CALM], 102443136 [CALM]) via Calcium cation.
CALML4 group is linked to CACNA1C and ITPR2/ITPR3 via Calcium cation.
CALML4 group activates PPP3CC group (PPP3CC, PPP3CA, PPP3CB, PPP3R1, PPP3R2), ADCY8, CAMK2G/CAMK2A/102428043 [CAMK2], KRAS/NRAS and CAMK4.
ADCY8 is linked to PRKACA/PRKACB and RAPGEF3 via 3',5'-Cyclic AMP.
RAPGEF3 activates RAP1A/RAP1B.
RAP1A/RAP1B activates BRAF/RAF1/ARAF.
BRAF/RAF1/ARAF activates MAP2K1/MAP2K2.
MAP2K1/MAP2K2 activates MAPK1/MAPK3.
MAPK1/MAPK3 activates RPS6KA3/RPS6KA6/RPS6KA1.
RPS6KA3/RPS6KA6/RPS6KA1 activates ATF4 by phosphorylation.
PRKACA/PRKACB activates RAP1A/RAP1B and MAPK1/MAPK3.
PRKACA/PRKACB activates GRIA1/GRIA2 and PPP1R1A by phosphorylation.
PPP1R1A inhibits PPP1CC group (PPP1CC, PPP1CA, PPP1CB, 102436383 [PPP1C]).
PPP1CC group inhibits CAMK2G/CAMK2A/102428043 [CAMK2].
CAMK2G/CAMK2A/102428043 [CAMK2] activates GRM1/GRM5.
CAMK2G/CAMK2A/102428043 [CAMK2] activates GRIA1/GRIA2 by phosphorylation.
CAMK2G/CAMK2A/102428043 [CAMK2] acts indirectly on MAPK1/MAPK3.
GRM1/GRM5 activates GNAQ.
GNAQ activates PLCB1 group (PLCB1, PLCB2, PLCB3, PLCB4, 102432706 [PLCB]).
PLCB1 group is linked to PRKCA/PRKCB/102419083 [PRKCG] via Diacylglycerol.
PLCB1 group is linked to ITPR2/ITPR3 via D-myo-Inositol 1,4,5-trisphosphate.
PRKCA/PRKCB/102419083 [PRKCG] acts indirectly on GRIN2A/GRIN2B.
PPP3CC group inhibits PPP1R1A.
KRAS/NRAS activates BRAF/RAF1/ARAF.
CAMK4 activates CREBBP/EP300 by phosphorylation.
CREBBP/EP300 binds ATF4.

[Genes]
102417912: calmodulin-A-like isoform X1 [K02183]
102419493: calmodulin-like protein 3 [K02183]
102419808: calmodulin-like protein 5 [K02183]
CALML4 (102426645): LOW QUALITY PROTEIN: calmodulin-like protein 4 [K02183]
CALM2 (102430787): calmodulin-2 isoform X1 [K02183]
CALM1 (102434863): calmodulin-1 [K02183]
102440407: calmodulin-like [K02183]
102443136: calmodulin-like [K02183]
PRKCA (102438932): protein kinase C alpha type isoform X2 [K02677; EC 2.7.11.13]
PRKACA (102417960): LOW QUALITY PROTEIN: cAMP-dependent protein kinase catalytic subunit alpha [K04345; EC 2.7.11.11]
PRKACB (102437773): cAMP-dependent protein kinase catalytic subunit beta isoform X1 [K04345; EC 2.7.11.11]
PPP3CC (102421207): serine/threonine-protein phosphatase 2B catalytic subunit gamma isoform isoform X1 [K04348; EC 3.1.3.16]
PPP3CA (102434410): serine/threonine-protein phosphatase 2B catalytic subunit alpha isoform isoform X1 [K04348; EC 3.1.3.16]
PPP3CB (102441003): serine/threonine-protein phosphatase 2B catalytic subunit beta isoform isoform X1 [K04348; EC 3.1.3.16]
RAP1A (102418362): ras-related protein Rap-1A [K04353]
BRAF (102435241): LOW QUALITY PROTEIN: serine/threonine-protein kinase B-raf [K04365; EC 2.7.11.1]
RAF1 (102434453): RAF proto-oncogene serine/threonine-protein kinase isoform X1 [K04366; EC 2.7.11.1]
MAP2K1 (102417411): dual specificity mitogen-activated protein kinase kinase 1 isoform X2 [K04368; EC 2.7.12.2]
MAP2K2 (102423748): dual specificity mitogen-activated protein kinase kinase 2 [K04369; EC 2.7.12.2]
MAPK1 (102417755): mitogen-activated protein kinase 1 [K04371; EC 2.7.11.24]
MAPK3 (102422236): mitogen-activated protein kinase 3 [K04371; EC 2.7.11.24]
RPS6KA3 (102432403): ribosomal protein S6 kinase alpha-3 isoform X1 [K04373; EC 2.7.11.1]
RPS6KA6 (102438050): ribosomal protein S6 kinase alpha-6 [K04373; EC 2.7.11.1]
RPS6KA1 (102441142): ribosomal protein S6 kinase alpha-1 isoform X2 [K04373; EC 2.7.11.1]
ATF4 (102429560): cyclic AMP-dependent transcription factor ATF-4 [K04374]
CREBBP (102424403): CREB-binding protein isoform X4 [K04498; EC 2.3.1.48]
EP300 (102430864): histone acetyltransferase p300 isoform X2 [K04498; EC 2.3.1.48]
CAMK2G (102427134): calcium/calmodulin-dependent protein kinase type II subunit gamma isoform X5 [K04515; EC 2.7.11.17]
102428043: LOW QUALITY PROTEIN: calcium/calmodulin-dependent protein kinase type II subunit delta-like [K04515; EC 2.7.11.17]
CAMK2A (102440347): calcium/calmodulin-dependent protein kinase type II subunit alpha isoform X1 [K04515; EC 2.7.11.17]
GRM1 (102428336): metabotropic glutamate receptor 1 isoform X1 [K04603]
GRM5 (102418574): LOW QUALITY PROTEIN: metabotropic glutamate receptor 5 [K04604]
GNAQ (102424688): guanine nucleotide-binding protein G(q) subunit alpha [K04634]
CACNA1C (102424719): voltage-dependent L-type calcium channel subunit alpha-1C isoform X1 [K04850]
ITPR2 (102422734): inositol 1,4,5-trisphosphate receptor type 2 isoform X1 [K04959]
ITPR3 (102442861): LOW QUALITY PROTEIN: inositol 1,4,5-trisphosphate receptor type 3 [K04960]
GRIA1 (102421761): glutamate receptor 1 isoform X1 [K05197]
GRIA2 (102441353): glutamate receptor 2 isoform X3 [K05198]
GRIN2A (102436175): glutamate receptor ionotropic, NMDA 2A isoform X1 [K05209]
GRIN2B (102433108): glutamate receptor ionotropic, NMDA 2B [K05210]
PLCB1 (102429686): 1-phosphatidylinositol 4,5-bisphosphate phosphodiesterase beta-1 [K05858; EC 3.1.4.11]
PLCB2 (102432440): LOW QUALITY PROTEIN: 1-phosphatidylinositol 4,5-bisphosphate phosphodiesterase beta-2 [K05858; EC 3.1.4.11]
102432706: 1-phosphatidylinositol 4,5-bisphosphate phosphodiesterase beta-1 [K05858; EC 3.1.4.11]
PLCB3 (102438291): 1-phosphatidylinositol 4,5-bisphosphate phosphodiesterase beta-3 [K05858; EC 3.1.4.11]
PLCB4 (102441813): 1-phosphatidylinositol 4,5-bisphosphate phosphodiesterase beta-4 isoform X2 [K05858; EC 3.1.4.11]
CAMK4 (102433506): calcium/calmodulin-dependent protein kinase type IV [K05869; EC 2.7.11.17]
PPP3R1 (102428803): calcineurin subunit B type 1 [K06268]
PPP3R2 (102430192): calcineurin subunit B type 2 [K06268]
PPP1CC (102417633): serine/threonine-protein phosphatase PP1-gamma catalytic subunit [K06269; EC 3.1.3.16]
PPP1CA (102429857): serine/threonine-protein phosphatase PP1-alpha catalytic subunit isoform X2 [K06269; EC 3.1.3.16]
102436383: serine/threonine-protein phosphatase PP1-gamma catalytic subunit [K06269; EC 3.1.3.16]
PPP1CB (102437203): serine/threonine-protein phosphatase PP1-beta catalytic subunit [K06269; EC 3.1.3.16]
KRAS (102431999): GTPase KRas isoform X1 [K07827]
NRAS (102430744): GTPase NRas [K07828]
RAP1B (102441232): ras-related protein Rap-1b [K07836]
RAPGEF3 (102423490): Rap guanine nucleotide exchange factor 3 [K08014]
ADCY8 (102423495): adenylate cyclase type 8 isoform X1 [K08048; EC 4.6.1.1]
PPP1R1A (102439563): protein phosphatase 1 regulatory subunit 1A [K08050]
ARAF (102420799): serine/threonine-protein kinase A-Raf [K08845; EC 2.7.11.1]
PRKCB (102428240): protein kinase C beta type [K19662; EC 2.7.11.13]
102419083: protein kinase C gamma type-like [K19663; EC 2.7.11.13]
